A KEGG organism pathway
Organism: Pseudomonas graminis (Prokaryotes > Bacteria > other Gammaproteobacteria > Pseudomonas)
Genes are placed on KEGG's reference pathway by orthology. The organism may not use every step.

Reactions
- L-Asparagine => L-Aspartate. L-Asparagine + H2O <=> L-Aspartate + Ammonia (R00485, EC 3.5.1.1). Catalysed by L-asparaginase: FX982_01568.
- 3-Cyano-L-alanine => gamma-Glutamyl-beta-cyanoalanine. 3-Cyano-L-alanine + L-Glutamate <=> gamma-Glutamyl-beta-cyanoalanine + H2O (R03970, EC 2.3.2.2). Catalysed by gamma-glutamyltranspeptidase / glutathione hydrolase: FX982_00110, FX982_01301, FX982_02339, FX982_04021.
- 3-Aminopropiononitrile => gamma-Glutamyl-beta-aminopropiononitrile. 3-Aminopropiononitrile + L-Glutamate <=> gamma-Glutamyl-beta-aminopropiononitrile + H2O (R03971, EC 2.3.2.2). Catalysed by gamma-glutamyltranspeptidase / glutathione hydrolase: FX982_00110, FX982_01301, FX982_02339, FX982_04021.
- Dhurrin => (S)-4-Hydroxymandelonitrile. Dhurrin + H2O <=> (S)-4-Hydroxymandelonitrile + beta-D-Glucose (R10035, EC 3.2.1.21). Catalysed by beta-glucosidase: FX982_00468, FX982_03633, FX982_03997.
- Glycine <=> L-Serine. 5,10-Methylenetetrahydrofolate + Glycine + H2O <=> Tetrahydrofolate + L-Serine (R00945, EC 2.1.2.1). Catalysed by glycine hydroxymethyltransferase: FX982_00257, FX982_01179, FX982_02299.
- Prunasin => Mandelonitrile. Prunasin + H2O <=> Mandelonitrile + D-Glucose (R02558, EC 3.2.1.21). Catalysed by beta-glucosidase: FX982_00468, FX982_03633, FX982_03997.
- Amygdalin => Prunasin. Prunasin + D-Glucose <=> Amygdalin + H2O (R02985, EC 3.2.1.21). Catalysed by beta-glucosidase: FX982_00468, FX982_03633, FX982_03997.
- Lotaustralin => (2R)-2-Hydroxy-2-methylbutanenitrile. Lotaustralin + H2O <=> (2R)-2-Hydroxy-2-methylbutanenitrile + beta-D-Glucose (R10039, EC 3.2.1.21). Catalysed by beta-glucosidase: FX982_00468, FX982_03633, FX982_03997.
- Linamarin => Acetone cyanohydrin. Linamarin + H2O <=> Acetone cyanohydrin + beta-D-Glucose (R10040, EC 3.2.1.21). Catalysed by beta-glucosidase: FX982_00468, FX982_03633, FX982_03997.

This pathway is Cyanoamino acid metabolism - Pseudomonas graminis.
KEGG pathway pgg00460
Class: Metabolism > Metabolism of other amino acids
